Glycogen metabolism in Schistosoma mattheei

Class: Glycan biosynthesis. Proteins placed by automatic annotation (unreviewed entries).

Other members. Genes: SMTD_LOCUS7393 (A0A183NZ57), SMTD_LOCUS7394 (A0A183NZ58), SMTD_LOCUS10031 (A0A183P6P5), SMTD_LOCUS19983 (A0A183Q047), SMTD_LOCUS7234 (A0A3P8CDN7), SMTD_LOCUS7232 (A0A3P8H4D9)
